Pathway: Folate biosynthesis - Galbibacter sp. BG1
KEGG pathway gaa00790
Organism: Galbibacter sp. BG1 (Prokaryotes > Bacteria > Bacteroidota > Galbibacter)
Derived from the reference map by orthology, which does not show that the pathway is active here.
Only part of this genome's gene assignments is listed here.
Class: Metabolism > Metabolism of cofactors and vitamins

## Tetrahydrofolate biosynthesis, GTP => THF (module M00126, partly present)
Step 1: GTP => Formamidopyrimidine nucleoside triphosphate. GTP + H2O <=> Formamidopyrimidine nucleoside triphosphate (R00428, EC 3.5.4.16). Catalysed by GTP cyclohydrolase IA: folE (HX109_11140), folE (HX109_16080).
Step 2: Formamidopyrimidine nucleoside triphosphate => 2,5-Diaminopyrimidine nucleoside triphosphate. Formamidopyrimidine nucleoside triphosphate + H2O <=> 2,5-Diaminopyrimidine nucleoside triphosphate + Formate (R05046, EC 3.5.4.16). Catalysed by GTP cyclohydrolase IA: folE.
Step 3: 2,5-Diaminopyrimidine nucleoside triphosphate <=> 2,5-Diamino-6-(5'-triphosphoryl-3',4'-trihydroxy-2'-oxopentyl)-amino-4-oxopyrimidine (R05048, EC 3.5.4.16). Catalysed by GTP cyclohydrolase IA: folE.
Step 4: 2,5-Diamino-6-(5'-triphosphoryl-3',4'-trihydroxy-2'-oxopentyl)-amino-4-oxopyrimidine => 7,8-Dihydroneopterin 3'-triphosphate. 7,8-Dihydroneopterin 3'-triphosphate + H2O <=> 2,5-Diamino-6-(5'-triphosphoryl-3',4'-trihydroxy-2'-oxopentyl)-amino-4-oxopyrimidine (R04639, EC 3.5.4.16). Catalysed by GTP cyclohydrolase IA: folE.
Step 5: 7,8-Dihydroneopterin 3'-triphosphate => Dihydroneopterin phosphate. Reaction R04638.
Step 6: Dihydroneopterin phosphate => 7,8-Dihydroneopterin. Reaction R04621.
* Alternative to steps 5-6: 7,8-Dihydroneopterin 3'-triphosphate => 7,8-Dihydroneopterin. 7,8-Dihydroneopterin 3'-triphosphate + 3 H2O <=> 7,8-Dihydroneopterin + 3 Orthophosphate (R04620, EC 3.1.3.1). Catalysed by alkaline phosphatase D: HX109_14055, HX109_15745.
Step 7: 7,8-Dihydroneopterin => 6-(Hydroxymethyl)-7,8-dihydropterin. 7,8-Dihydroneopterin <=> Glycolaldehyde + 6-(Hydroxymethyl)-7,8-dihydropterin (R03504, EC 4.1.2.25). Catalysed by 7,8-dihydroneopterin aldolase/epimerase/oxygenase: folB (HX109_05145).
Step 8: 6-(Hydroxymethyl)-7,8-dihydropterin => 6-Hydroxymethyl-7,8-dihydropterin diphosphate. Reaction R03503.
Step 9: From the product of step 7: 6-(Hydroxymethyl)-7,8-dihydropterin => Dihydropteroate. 6-(Hydroxymethyl)-7,8-dihydropterin + 4-Aminobenzoate <=> Dihydropteroate + H2O (R03066, EC 2.5.1.15). Catalysed by dihydropteroate synthase: folP (HX109_10305).
Step 10: From the product of step 8: 6-Hydroxymethyl-7,8-dihydropterin diphosphate => Dihydropteroate. 6-Hydroxymethyl-7,8-dihydropterin diphosphate + 4-Aminobenzoate <=> Diphosphate + Dihydropteroate (R03067, EC 2.5.1.15). Catalysed by dihydropteroate synthase: folP.
Step 11: Dihydropteroate => Dihydrofolate. ATP + Dihydropteroate + L-Glutamate <=> ADP + Orthophosphate + Dihydrofolate (R02237, EC 6.3.2.12, 6.3.2.17). Catalysed by dihydrofolate synthase / folylpolyglutamate synthase: HX109_08325.
Step 12: Dihydrofolate <=> Tetrahydrofolate. Tetrahydrofolate + NAD+ <=> Dihydrofolate + NADH + H+ (R00936, EC 1.5.1.3). Catalysed by dihydrofolate reductase: HX109_08580. Alternatively: Tetrahydrofolate + NADP+ <=> Dihydrofolate + NADPH + H+ (R00939, EC 1.5.1.3). Catalysed by dihydrofolate reductase: HX109_08580.

## PreQ1 biosynthesis, GTP => 7-Aminomethyl-7-deazaguanine (module M00988, partly present)
Step 1: GTP => Formamidopyrimidine nucleoside triphosphate. Reaction R00428 (folE), as in step 1 of module M00126.
Step 2: Formamidopyrimidine nucleoside triphosphate => 2,5-Diaminopyrimidine nucleoside triphosphate. Reaction R05046 (folE), as in step 2 of module M00126.
Step 3: 2,5-Diaminopyrimidine nucleoside triphosphate => 2,5-Diamino-6-(5'-triphosphoryl-3',4'-trihydroxy-2'-oxopentyl)-amino-4-oxopyrimidine. Reaction R05048 (folE), as in step 3 of module M00126.
Step 4: 2,5-Diamino-6-(5'-triphosphoryl-3',4'-trihydroxy-2'-oxopentyl)-amino-4-oxopyrimidine => 7,8-Dihydroneopterin 3'-triphosphate. Reaction R04639 (folE), as in step 4 of module M00126.
Step 5: 7,8-Dihydroneopterin 3'-triphosphate => 6-Carboxy-5,6,7,8-tetrahydropterin. 7,8-Dihydroneopterin 3'-triphosphate + H2O <=> 6-Carboxy-5,6,7,8-tetrahydropterin + Acetaldehyde + Triphosphate (R09959, EC 4.1.2.50). Catalysed by 6-pyruvoyltetrahydropterin/6-carboxytetrahydropterin synthase: HX109_06345, HX109_08220.
Step 6: 6-Carboxy-5,6,7,8-tetrahydropterin => 7-Carboxy-7-carbaguanine. 6-Carboxy-5,6,7,8-tetrahydropterin <=> 7-Carboxy-7-carbaguanine + Ammonia (R10002, EC 4.3.99.3). Catalysed by 7-carboxy-7-deazaguanine synthase: HX109_11085.
Step 7: 7-Carboxy-7-carbaguanine => 7-Cyano-7-carbaguanine. Reaction R09978.
Step 8: 7-Cyano-7-carbaguanine => 7-Aminomethyl-7-carbaguanine. Reaction R07605.

## Molybdenum cofactor biosynthesis, GTP => molybdenum cofactor (module M00880, partly present)
Step 1: GTP => (8S)-3',8-Cyclo-7,8-dihydroguanosine 5'-triphosphate. GTP + S-Adenosyl-L-methionine + Reduced acceptor <=> (8S)-3',8-Cyclo-7,8-dihydroguanosine 5'-triphosphate + 5'-Deoxyadenosine + L-Methionine + Acceptor (R09394, EC 4.1.99.22). Catalysed by GTP 3',8-cyclase: moaA (HX109_04060).
Step 2: (8S)-3',8-Cyclo-7,8-dihydroguanosine 5'-triphosphate => Precursor Z. (8S)-3',8-Cyclo-7,8-dihydroguanosine 5'-triphosphate + H2O <=> Precursor Z + Diphosphate (R11372, EC 4.6.1.17). Catalysed by cyclic pyranopterin monophosphate synthase: moaC (HX109_04055).
Step 3: Precursor Z => Molybdopterin. Precursor Z + 2 Thiocarboxy-[sulfur-carrier protein] <=> Molybdopterin + 2 Sulfur-carrier protein (R09395, EC 2.8.1.12). Catalysed by molybdopterin synthase catalytic subunit: HX109_13815.
Step 4: Molybdopterin => Adenylated molybdopterin. Reaction R09726.
Step 5: Adenylated molybdopterin => Molybdoenzyme molybdenum cofactor. Adenylated molybdopterin + Molybdate <=> Molybdoenzyme molybdenum cofactor + AMP + H2O (R09735, EC 2.10.1.1). Catalysed by molybdopterin molybdotransferase: HX109_04035, HX109_13810.

## Further reactions
* GTP => 2,5-Diamino-6-(5-phospho-D-ribosylamino)pyrimidin-4(3H)-one. GTP + 4 H2O <=> Formate + 2,5-Diamino-6-(5-phospho-D-ribosylamino)pyrimidin-4(3H)-one + 2 Orthophosphate (R00425, EC 3.5.4.25). Catalysed by 3,4-dihydroxy 2-butanone 4-phosphate synthase / GTP cyclohydrolase II: ribB (HX109_13260).
* 7,8-Dihydroneopterin 3'-triphosphate => 6-Pyruvoyltetrahydropterin. 7,8-Dihydroneopterin 3'-triphosphate <=> 6-Pyruvoyltetrahydropterin + Triphosphate (R04286, EC 4.2.3.12). Catalysed by 6-pyruvoyltetrahydropterin/6-carboxytetrahydropterin synthase: HX109_06345, HX109_08220.
* 7,8-Dihydroneopterin => 7,8-Dihydroxanthopterin. 7,8-Dihydroneopterin + Oxygen <=> 7,8-Dihydroxanthopterin + Formate + Glycolaldehyde (R11037, EC 1.13.11.81). Catalysed by 7,8-dihydroneopterin aldolase/epimerase/oxygenase: folB.
* 7,8-Dihydroneopterin <=> 7,8-Dihydromonapterin (R11073, EC 5.1.99.8). Catalysed by 7,8-dihydroneopterin aldolase/epimerase/oxygenase: folB.
* Dihydrofolate <=> Folate. Dihydrofolate + NAD+ <=> Folate + NADH + H+ (R02235, EC 1.5.1.3). Catalysed by dihydrofolate reductase: HX109_08580.
* Folate => Tetrahydrofolate. Tetrahydrofolate + 2 NAD+ <=> Folate + 2 NADH + 2 H+ (R00937, EC 1.5.1.3). Catalysed by dihydrofolate reductase: HX109_08580.
* Tetrahydrofolate <=> THF-L-glutamate. ATP + Tetrahydrofolate + L-Glutamate <=> ADP + Orthophosphate + THF-L-glutamate (R00942, EC 6.3.2.17). Catalysed by dihydrofolate synthase / folylpolyglutamate synthase: HX109_08325.
* Folate => Tetrahydrofolate. Tetrahydrofolate + 2 NADP+ <=> Folate + 2 NADPH + 2 H+ (R00940, EC 1.5.1.3). Catalysed by dihydrofolate reductase: HX109_08580.
* Dihydrofolate <=> Folate. Dihydrofolate + NADP+ <=> Folate + NADPH + H+ (R02236, EC 1.5.1.3). Catalysed by dihydrofolate reductase: HX109_08580.
* Tetrahydrobiopterin => 4a-Hydroxytetrahydrobiopterin. L-Phenylalanine + Tetrahydrobiopterin + Oxygen <=> L-Tyrosine + 4a-Hydroxytetrahydrobiopterin (R07211, EC 1.14.16.1). Catalysed by phenylalanine-4-hydroxylase: HX109_03065.
* 4a-Hydroxytetrahydrobiopterin => Dihydrobiopterin. 4a-Hydroxytetrahydrobiopterin <=> Dihydrobiopterin + H2O (R04734, EC 4.2.1.96). Catalysed by 4a-hydroxytetrahydrobiopterin dehydratase: HX109_15795.
* 7,8-Dihydrobiopterin => Tetrahydrobiopterin. Tetrahydrobiopterin + NADP+ <=> 7,8-Dihydrobiopterin + NADPH + H+ (R11765, EC 1.5.1.3). Catalysed by dihydrofolate reductase: HX109_08580.
* Molybdoenzyme molybdenum cofactor => Guanylyl molybdenum cofactor. Molybdoenzyme molybdenum cofactor + GTP <=> Guanylyl molybdenum cofactor + Diphosphate (R11581, EC 2.7.7.77). Catalysed by molybdenum cofactor guanylyltransferase: HX109_04050.
* Molybdoenzyme molybdenum cofactor => Cytidylyl molybdenum cofactor. Molybdoenzyme molybdenum cofactor + CTP <=> Cytidylyl molybdenum cofactor + Diphosphate (R11582, EC 2.7.7.76). Catalysed by molybdenum cofactor cytidylyltransferase: HX109_04025.
* Chorismate => 4-Amino-4-deoxychorismate. Chorismate + L-Glutamine <=> 4-Amino-4-deoxychorismate + L-Glutamate (R01716, EC 2.6.1.85). Catalysed by para-aminobenzoate synthetase component I: pabB (HX109_14470).
* THF-polyglutamate <=> THF-polyglutamate. ATP + THF-polyglutamate(n) + L-Glutamate <=> ADP + Orthophosphate + THF-polyglutamate(n+1) (R04241, EC 6.3.2.17). Catalysed by dihydrofolate synthase / folylpolyglutamate synthase: HX109_08325.
